Organism: Rippkaea orientalis PCC 8801, genome GCF_000021805.1 (Cyanobacteriota); 1 of 1 orthologous groups of one pathway present.

- Eda, 2-keto-3-deoxy-6-phosphogluconate aldolase (COG0800; EC 4.1.2.14): PCC8801_RS21175 (WP_015957389.1, 221 aa)

Pathway or system: Entner-Doudoroff pathway.
